Organism: Aurantimonas HBX-1, genome GCF_021391535.1 (Alphaproteobacteria); 35 of 67 orthologous groups of one pathway present.

- DusA, tRNA-dihydrouridine synthase (COG0042; EC 1.3.1.91): LXB15_RS06135 (WP_255696746.1, 335 aa), LXB15_RS08985 (WP_233952646.1, 346 aa)
- MiaA, tRNA A37 N6-isopentenylltransferase MiaA (COG0324; EC 2.5.1.75): LXB15_RS12135 (WP_233948702.1, 302 aa)
- MiaB, tRNA A37 methylthiotransferase MiaB (COG0621; EC 2.8.4.3): LXB15_RS18380 (WP_233949812.1, 470 aa), LXB15_RS20425 (WP_233950179.1, 441 aa)
- TsaB, tRNA A37 threonylcarbamoyladenosine modification protein TsaB (COG1214): LXB15_RS18395 (WP_233949815.1, 237 aa)
- TsaC, tRNA A37 threonylcarbamoyladenosine synthetase subunit TsaC/SUA5/YrdC (COG0009; EC 2.7.7.87): LXB15_RS15875 (WP_233953209.1, 302 aa)
- TsaD, tRNA A37 threonylcarbamoyltransferase TsaD (COG0533; EC 2.3.1.234): LXB15_RS20130 (WP_233950128.1, 362 aa)
- TsaE, tRNA A37 threonylcarbamoyladenosine biosynthesis protein TsaE (COG0802): LXB15_RS18585 (WP_233949849.1, 510 aa)
- TrmB, tRNA G46 N7-methylase TrmB (COG0220; EC 2.1.1.33): LXB15_RS18350 (WP_233949809.1, 237 aa)
- TrmD, tRNA G37 N-methylase TrmD (COG0336; EC 2.1.1.228): LXB15_RS20475 (WP_233950188.1, 227 aa)
- MnmA, tRNA U34 2-thiouridine synthase MnmA/TrmU, contains the PP-loop ATPase domain (COG0482; EC 2.8.1.13): LXB15_RS13730 (WP_233948985.1, 391 aa)
- MnmE, tRNA U34 5-carboxymethylaminomethyl modifying GTPase MnmE/TrmE (COG0486): LXB15_RS19470 (WP_233950011.1, 470 aa)
- MnmG, tRNA U34 5-carboxymethylaminomethyl modifying enzyme MnmG/GidA (COG0445): LXB15_RS19475 (WP_233953257.1, 630 aa)
- PcnB, tRNA nucleotidyltransferase/poly(A) polymerase (COG0617; EC 2.7.7.72): LXB15_RS04695 (WP_233951260.1, 414 aa)
- QueA, S-adenosylmethionine:tRNA-ribosyltransferase-isomerase (queuine synthetase) (COG0809; EC 2.4.99.17): LXB15_RS08850 (WP_233952577.1, 359 aa)
- QueD, 6-pyruvoyl-tetrahydropterin synthase (COG0720; EC 4.1.2.50): LXB15_RS16865 (WP_233949545.1, 132 aa)
- QueFC, NADPH-dependent 7-cyano-7-deazaguanine reductase QueF, C-terminal domain (COG0780; EC 1.7.1.13): LXB15_RS09795 (WP_233952863.1, 155 aa)
- QueG, Epoxyqueuosine reductase QueG (queuosine biosynthesis) (COG1600; EC 1.17.99.6): LXB15_RS19180 (WP_233953254.1, 385 aa)
- SpoU, tRNA G18 (ribose-2'-O)-methylase SpoU (COG0566; EC 2.1.1.34): LXB15_RS09640 (WP_233952822.1, 281 aa), LXB15_RS13770 (WP_233948992.1, 268 aa), LXB15_RS18455 (WP_233949826.1, 288 aa)
- TadA, tRNA(Arg) A34 adenosine deaminase TadA (COG0590; EC 3.5.4.33): LXB15_RS16315 (WP_233953213.1, 142 aa)
- RluF, tRNA(Tyr)-35 pseudouridylate synthase RluF (COG1187): LXB15_RS16310 (WP_233949444.1, 633 aa), LXB15_RS17835 (WP_233953232.1, 245 aa)
- Tgt, Queuine/archaeosine tRNA-ribosyltransferase (COG0343; EC 2.4.2.29): LXB15_RS08845 (WP_233952571.1, 376 aa)
- TilS, tRNA(Ile)-lysidine synthase TilS/MesJ or tRNA-C32 2-thiocytidine synthase TtcA (COG0037; EC 6.3.4.19;EC 2.8.1.-): LXB15_RS07810 (WP_233953089.1, 279 aa), LXB15_RS13860 (WP_233949006.1, 474 aa)
- Trm4, tRNA-C34 or C48 C5-methylase Trm4/Trm9 (COG0144; EC:2.1.1.229;EC 2.1.1.-): LXB15_RS03140 (WP_233950833.1, 431 aa), LXB15_RS19560 (WP_233950026.1, 495 aa)
- Trm7, tRNA-C32/G34 (ribose-2'-O)-methylase Trm7 (COG0293; EC 2.1.1.205): LXB15_RS03105 (WP_233950826.1, 245 aa)
- TrmA, tRNA/tmRNA/rRNA uracil-C5-methylase, TrmA/RlmC/RlmD family (COG2265; EC 2.1.1.35;EC 2.1.1.189;EC 2.1.1.190): LXB15_RS15810 (WP_233949350.1, 408 aa)
- TrmFO, Folate-dependent tRNA-U54 methylase TrmFO/GidA (COG1206; EC 2.1.1.74): LXB15_RS08190 (WP_233952322.1, 473 aa)
- TrmJ, tRNA-C32,U32 (ribose-2'-O)-methylase TrmJ or a related methyltransferase (COG0565; EC 2.1.1.200): LXB15_RS07780 (WP_255696791.1, 271 aa)
- Dcm, tRNA-C38 C5-methylase DNMT2/TRDMT1 (COG0270; EC 2.1.1.204): LXB15_RS00645 (WP_233950383.1, 386 aa), LXB15_RS01450 (WP_233950526.1, 365 aa)
- CmoM, tRNA-U34 5-carboxymethoxyuridine methylase CmoM (COG2227; EC:2.1.1.-): LXB15_RS01975 (WP_233950620.1, 249 aa), LXB15_RS06300 (WP_233951736.1, 234 aa), LXB15_RS13710 (WP_233948982.1, 257 aa), LXB15_RS15280 (WP_233949258.1, 380 aa)
- TapT, tRNA-U47 aminocarboxypropyltransferase TapT (COG1187; EC:2.5.1.25): LXB15_RS16310 (WP_233949444.1, 633 aa), LXB15_RS17835 (WP_233953232.1, 245 aa)
- TrmL, tRNA(Leu) C34 or U34 (ribose-2'-O)-methylase TrmL, contains SPOUT domain (COG0219; EC 2.1.1.207): LXB15_RS04720 (WP_233953051.1, 162 aa)
- TrmN6, tRNA1(Val) A37 N6-methylase TrmN6 (COG4123; EC 2.1.1.223): LXB15_RS15925 (WP_233949371.1, 265 aa)
- TrmO, tRNA (Thr-GGU) A37 N6-methylase (COG1720; EC 2.1.1.-): LXB15_RS05150 (WP_233951394.1, 173 aa)
- TruA, tRNA-U38,U39,U40 pseudouridine synthase TruA (COG0101; EC 5.4.99.12): LXB15_RS17025 (WP_233949576.1, 271 aa)
- TruB, tRNA-U55 pseudouridine synthase TruB (COG0130; EC 5.4.99.25): LXB15_RS18320 (WP_233949804.1, 328 aa)
Not found in this genome: MiaE (COG4445), TcdA (COG1179), Bud32 (COG3642), Pcc1 (COG2892), Trm11 (COG1041), MnmC (COG4121), QueC (COG0603), QueE (COG0602), CCA1 (COG1746), Cgi121 (COG1617), Gcd14 (COG2519), Pus10 (COG1258), SEN2 (COG1676), SelU (COG2603), Tan1 (COG1818), Thg1 (COG4021), TiaS (COG1571), TmcA (COG1444), TmcAL (COG1323), Trl1 (COG5324), Trm5 (COG2520), CmoB (COG0500), TrmK (COG2384), TrmR (COG4122), TrmY (COG1901), Trm1 (COG1867), Trm10 (COG2419), Trm14 (COG0116), TruD (COG0585), Tyw1 (COG0731), Tyw3 (COG1590),  (COG2117)

Pathway or system: tRNA modification.
